Clusters of the STRING functional association network
Organism: Ornithorhynchus anatinus

PLD-like domain, and Somatomedin B domain: FAM83G, TINAG, TINAGL1, FAM83B, TMEM184A, K7EGR4_ORNAN
Mixed, incl. Serpentine type 7TM GPCR chemoreceptor Srsx, and PTRF/SDPR family: ZNF800, ZBTB8A, LOC100087674, LOC100086261, F6T5C7_ORNAN, F7ASJ3_ORNAN, F6R1D2_ORNAN, MPZL3, TMEM54, F7C7G6_ORNAN, F6RYJ4_ORNAN, CLRN2, LOC100089295, CAVIN4, F7DHP4_ORNAN, ORNANAV1R3061, C3H11orf74, TMEM69, GPBP1L1, F7FZR4_ORNAN, ZNF518B, LOC100082880, PROSER1, NHLRC3, AGGF1, F6YC00_ORNAN
Mostly uncharacterized, incl. PTRF/SDPR family, and Vascular protein family Vasculin-like 1: LOC100087674, LOC100086261, F6T5C7_ORNAN, F7ASJ3_ORNAN, F6R1D2_ORNAN, MPZL3, F6RYJ4_ORNAN, LOC100089295, CAVIN4, F7DHP4_ORNAN, TMEM69, GPBP1L1, LOC100082880, AGGF1
PTRF/SDPR family, and Serpentine type 7TM GPCR chemoreceptor Srsx: F7ASJ3_ORNAN, MPZL3, F6RYJ4_ORNAN, CAVIN4, LOC100082880
Transport of the SLBP independent Mature mRNA: F7E7V0_ORNAN, F7F4D1_ORNAN, NUP43, F7GCL5_ORNAN, F7GCL1_ORNAN, F6YYW8_ORNAN, F7A9E8_ORNAN, NUP205, NUP98, NUP37, NUP188, NUP107, NUP35, NUP54, NUP160, NUP85, NUP58, RAE1, SEC13, F6SVA3_ORNAN, AHCTF1, F6U912_ORNAN, NXT2, NUP155, GLE1, F7DA73_ORNAN, NUP133, NUP93, NUP62, NUP42, NUP210, F7BDI0_ORNAN, NUP214, NUP50, NUP153, F7F5Y7_ORNAN, F6X499_ORNAN, K7E7A8_ORNAN, K7E7Y4_ORNAN, K7E8P6_ORNAN, K7E9I2_ORNAN, K7E9T1_ORNAN, K7EBD0_ORNAN, NUP210L, K7EBS5_ORNAN, K7EF97_ORNAN, K7EH49_ORNAN, K7EI21_ORNAN, K7EI74_ORNAN
Serpentine type 7TM GPCR chemoreceptor Srsx: LOC100087674, LOC100086261, F6T5C7_ORNAN, LOC100089295, F7DHP4_ORNAN
Mostly uncharacterized, incl. Beta-casein-like, and GTF2I-like repeat: ZNF800, ZBTB8A, TMEM54, F7C7G6_ORNAN, CLRN2, C3H11orf74, F7FZR4_ORNAN, ZNF518B, PROSER1, NHLRC3, F6YC00_ORNAN
Mixed, incl. Beta-casein-like, and GTF2I-like repeat: TMEM54, F7C7G6_ORNAN, C3H11orf74, ZNF518B, F6YC00_ORNAN
Transport of the SLBP independent Mature mRNA: F7E7V0_ORNAN, F7F4D1_ORNAN, NUP43, F7GCL5_ORNAN, F7GCL1_ORNAN, F6YYW8_ORNAN, F7A9E8_ORNAN, NUP205, NUP98, NUP37, NUP188, NUP107, NUP35, NUP54, NUP160, NUP85, NUP58, RAE1, SEC13, F6SVA3_ORNAN, AHCTF1, F6U912_ORNAN, NUP155, GLE1, F7DA73_ORNAN, NUP133, NUP93, NUP62, NUP42, F7BDI0_ORNAN, NUP214, NUP50, NUP153, F7F5Y7_ORNAN, F6X499_ORNAN, K7E8P6_ORNAN, K7E9I2_ORNAN, K7E9T1_ORNAN, K7EBD0_ORNAN, K7EF97_ORNAN, K7EH49_ORNAN, K7EI21_ORNAN, K7EI74_ORNAN
Mixed, incl. Zinc-finger C2H2-type 11, and NHL repeat: ZNF800, ZBTB8A, F7FZR4_ORNAN, PROSER1, NHLRC3
Neurotransmitter-gated ion-channel ligand binding domain, and GABA-gated chloride ion channel activity: GABRR2, GABRR1, CHRNA6, F7CGI2_ORNAN, GABRG2, F7FRX8_ORNAN, GABRB2, GABRA6, CHRNA4, GLRA4, GLRA1, GLRA3, CHRNA9, F7CKW5_ORNAN, F6WBA3_ORNAN, CHRNB1, F6UEK2_ORNAN, GABRP, CHRNA1, F6Z707_ORNAN, GABRA3, LOC100083627, SPATA13, F7GBG5_ORNAN, GABRA5, F6SR89_ORNAN, F6SJ87_ORNAN, GABRA2, GABRG1, PPP1R17, ARHGEF39, ARHGEF9, CHRNA10, CHRNA5, CHRNA3, CHRNB4, GLRB, TRAK2, GABRB3, GABRA1, K7EBF6_ORNAN, K7EC46_ORNAN, CHRNB2, CHRNA2, ARHGEF4, K7EHU0_ORNAN, K7EHX8_ORNAN, GABRG3, K7EI44_ORNAN
GABA-A receptor complex, and Filopodium assembly: GABRR2, GABRR1, GABRG2, F7FRX8_ORNAN, GABRB2, GABRA6, F7CKW5_ORNAN, F6UEK2_ORNAN, GABRP, F6Z707_ORNAN, GABRA3, LOC100083627, SPATA13, GABRA5, F6SR89_ORNAN, F6SJ87_ORNAN, GABRA2, GABRG1, ARHGEF39, ARHGEF9, TRAK2, GABRB3, GABRA1, ARHGEF4, K7EHU0_ORNAN, K7EHX8_ORNAN, GABRG3, K7EI44_ORNAN
Transport of the SLBP independent Mature mRNA: NUP43, F7GCL5_ORNAN, F7GCL1_ORNAN, F6YYW8_ORNAN, F7A9E8_ORNAN, NUP205, NUP98, NUP37, NUP188, NUP107, NUP35, NUP54, NUP160, NUP85, NUP58, RAE1, SEC13, F6SVA3_ORNAN, AHCTF1, F6U912_ORNAN, NUP155, GLE1, NUP133, NUP93, NUP62, NUP42, F7BDI0_ORNAN, NUP214, NUP50, NUP153, F7F5Y7_ORNAN, F6X499_ORNAN, K7E8P6_ORNAN, K7E9I2_ORNAN, K7E9T1_ORNAN, K7EBD0_ORNAN, K7EF97_ORNAN, K7EI21_ORNAN
GABA-A receptor complex: GABRR2, GABRR1, GABRG2, F7FRX8_ORNAN, GABRB2, GABRA6, GABRP, F6Z707_ORNAN, GABRA3, LOC100083627, GABRA5, F6SR89_ORNAN, F6SJ87_ORNAN, GABRA2, GABRG1, ARHGEF9, TRAK2, GABRB3, GABRA1, K7EHU0_ORNAN, K7EHX8_ORNAN, GABRG3
GABA-A receptor complex: GABRG2, F7FRX8_ORNAN, GABRB2, GABRA6, GABRP, F6Z707_ORNAN, GABRA3, LOC100083627, GABRA5, F6SR89_ORNAN, GABRG1, TRAK2, GABRB3, GABRA1, K7EHX8_ORNAN
Gamma-aminobutyric acid A receptor/Glycine receptor alpha: GABRG2, GABRB2, GABRA6, GABRP, F6Z707_ORNAN, GABRA3, GABRA5, GABRG1, TRAK2, GABRB3
Gamma-aminobutyric acid A receptor/Glycine receptor alpha: GABRA6, GABRP, F6Z707_ORNAN, GABRG1, TRAK2
Transport of the SLBP independent Mature mRNA: NUP43, F6YYW8_ORNAN, F7A9E8_ORNAN, NUP205, NUP98, NUP37, NUP188, NUP107, NUP35, NUP54, NUP160, NUP85, NUP58, RAE1, SEC13, F6SVA3_ORNAN, AHCTF1, F6U912_ORNAN, NUP155, NUP133, NUP93, NUP62, F7BDI0_ORNAN, NUP214, NUP50, NUP153, F7F5Y7_ORNAN, K7E8P6_ORNAN, K7E9T1_ORNAN, K7EBD0_ORNAN, K7EF97_ORNAN, K7EI21_ORNAN
GABA-A receptor complex: GABRR2, GABRR1, F6SJ87_ORNAN, K7EHU0_ORNAN, GABRG3
Acetylcholine-gated cation-selective channel activity, and Regulation of protein kinase C signaling: CHRNA6, F7CGI2_ORNAN, CHRNA4, CHRNA9, F6WBA3_ORNAN, CHRNB1, CHRNA1, F7GBG5_ORNAN, PPP1R17, CHRNA10, CHRNA5, CHRNA3, CHRNB4, K7EBF6_ORNAN, K7EC46_ORNAN, CHRNB2, CHRNA2
Highly calcium permeable nicotinic acetylcholine receptors, and Acetylcholine binding: CHRNA6, F7CGI2_ORNAN, CHRNA4, CHRNB1, CHRNA1, F7GBG5_ORNAN, CHRNA3, K7EC46_ORNAN, CHRNB2, CHRNA2
Transport of the SLBP independent Mature mRNA: NUP43, F6YYW8_ORNAN, NUP205, NUP98, NUP37, NUP107, NUP35, NUP54, NUP160, NUP85, NUP58, RAE1, SEC13, AHCTF1, NUP155, NUP133, NUP93, NUP62, F7BDI0_ORNAN, NUP214, NUP50, NUP153, K7E9T1_ORNAN, K7EBD0_ORNAN, K7EF97_ORNAN, K7EI21_ORNAN
Acetylcholine binding, and Highly calcium permeable nicotinic acetylcholine receptors: F7CGI2_ORNAN, CHRNB1, CHRNA1, K7EC46_ORNAN, CHRNA2
ATP P2X receptor, and A1 adenosine receptor binding: F6TF38_ORNAN, F7D6S0_ORNAN, F7BP39_ORNAN, P2RX3, P2RX7, P2RX6, LOC103170826, F6ZF98_ORNAN, PANX1, P2RX5, P2RY2, CHRNA7, F7GD47_ORNAN, GRIN2D
Transport of the SLBP independent Mature mRNA: NUP43, F6YYW8_ORNAN, NUP205, NUP37, NUP107, NUP35, NUP54, NUP160, NUP85, NUP58, SEC13, AHCTF1, NUP155, NUP133, NUP93, NUP62, NUP214, K7E9T1_ORNAN, K7EF97_ORNAN, K7EI21_ORNAN
ATP P2X receptor: F6TF38_ORNAN, F7D6S0_ORNAN, F7BP39_ORNAN, P2RX7, P2RX6, F6ZF98_ORNAN, PANX1
Mixed, incl. Protein localization to nuclear inner membrane, and Positive regulation of glucokinase activity: NUP205, NUP54, NUP58, NUP155, NUP93, NUP62, K7EF97_ORNAN
Outward rectifier potassium channel activity, and Ca2+ activated K+ channels: KCNK3, KCNU1, F6Y2J0_ORNAN, KCNN2, KCNMA1, KCNMB4, KCNK9, KCNK7, KCNMB1, F7BSB1_ORNAN, KCNN4, KCNK2, F7EV49_ORNAN, KCNT1, F6ZZV8_ORNAN, KCNK1, F6ZC56_ORNAN, KCNK16, KCNK5, KCNMB3, KCNN1, KCNK10, F7EZY6_ORNAN, F6XS04_ORNAN, K7E6H0_ORNAN, K7E8R1_ORNAN, K7E9A2_ORNAN, KCNK4, K7EB05_ORNAN, K7ECI7_ORNAN, KCNT2, KCNMA1-2, K7EF14_ORNAN, K7EH70_ORNAN, K7EHH7_ORNAN, K7EHJ4_ORNAN
Ca2+ activated K+ channels, and Intracellular sodium activated potassium channel activity: KCNU1, KCNN2, KCNMA1, KCNMB4, KCNMB1, KCNN4, F7EV49_ORNAN, KCNT1, F6ZC56_ORNAN, KCNMB3, KCNN1, F7EZY6_ORNAN, F6XS04_ORNAN, K7E6H0_ORNAN, K7E8R1_ORNAN, K7E9A2_ORNAN, K7EB05_ORNAN, K7ECI7_ORNAN, KCNT2, KCNMA1-2, K7EF14_ORNAN, K7EH70_ORNAN, K7EHH7_ORNAN
Ca2+ activated K+ channels, and Calcium-activated potassium channel BK, alpha subunit: KCNU1, KCNN2, KCNMA1, KCNMB4, KCNMB1, F7EV49_ORNAN, F6ZC56_ORNAN, KCNMB3, KCNN1, F6XS04_ORNAN, KCNMA1-2, K7EF14_ORNAN
Calcium-activated potassium channel, beta subunit, and Calcium-activated potassium channel BK, alpha subunit: KCNU1, KCNMB4, KCNMB1, KCNMB3, KCNMA1-2
Intracellular sodium activated potassium channel activity, and Calcium-activated BK potassium channel alpha subunit: KCNT1, F7EZY6_ORNAN, K7E8R1_ORNAN, K7EB05_ORNAN, K7ECI7_ORNAN, KCNT2, K7EHH7_ORNAN
Tandem pore domain potassium channels: KCNK3, F6Y2J0_ORNAN, KCNK9, KCNK7, KCNK2, F6ZZV8_ORNAN, KCNK1, KCNK16, KCNK5, KCNK10
Two pore domain potassium channel, TASK family, and TWIK-related alkaline pH activated K+ channel (TALK): KCNK3, F6Y2J0_ORNAN, KCNK9, KCNK7, F6ZZV8_ORNAN
TRP channels, and Store-operated calcium entry: CX1H5orf15, MCOLN1, F7DA14_ORNAN, TRPC5, ASCL3, F6T7Z4_ORNAN, F6TGT3_ORNAN, MCOLN2, TRPC1, KBTBD2, F7EC93_ORNAN, F7E5J9_ORNAN, F7FZ96_ORNAN, MCOLN3, F6V105_ORNAN, STIM2, ORAI1, TRPM7, F7FWX8_ORNAN, F7GBS8_ORNAN, MAP7, STIM1, LOC100086801, F7AB39_ORNAN, F6U8Z0_ORNAN, ITPR3, F7DSL2_ORNAN, TRPV1, F6ZFY7_ORNAN, TRPV3, TRPM8, ORAI3, TRPC7, TRPA1, FRMD6, F7GBC1_ORNAN, F7CJP9_ORNAN, TRPC3, TRPC4, F7E019_ORNAN, F6UUZ7_ORNAN, TRPV2, C2CD4C, F6RX13_ORNAN, F6QYY6_ORNAN, F6ZJT5_ORNAN, K7E7B3_ORNAN, STIM1-2, K7E7M1_ORNAN, K7EAD3_ORNAN, K7EAR7_ORNAN, TRPM3, TRPM2, K7EH13_ORNAN, ALPK3, ORAI2
TRP channels, and Store-operated calcium entry: CX1H5orf15, MCOLN1, F7DA14_ORNAN, TRPC5, F6T7Z4_ORNAN, F6TGT3_ORNAN, MCOLN2, TRPC1, F7EC93_ORNAN, F7E5J9_ORNAN, F7FZ96_ORNAN, MCOLN3, F6V105_ORNAN, STIM2, ORAI1, TRPM7, F7FWX8_ORNAN, F7GBS8_ORNAN, MAP7, STIM1, F7AB39_ORNAN, F6U8Z0_ORNAN, ITPR3, F7DSL2_ORNAN, TRPV1, F6ZFY7_ORNAN, TRPV3, TRPM8, ORAI3, TRPC7, TRPA1, FRMD6, F7GBC1_ORNAN, F7CJP9_ORNAN, TRPC3, TRPC4, F7E019_ORNAN, F6UUZ7_ORNAN, TRPV2, F6QYY6_ORNAN, F6ZJT5_ORNAN, STIM1-2, K7EAD3_ORNAN, K7EAR7_ORNAN, TRPM3, TRPM2, ORAI2
TRP channels, and Store-operated calcium entry: MCOLN1, F7DA14_ORNAN, TRPC5, F6T7Z4_ORNAN, F6TGT3_ORNAN, MCOLN2, TRPC1, F7EC93_ORNAN, F7E5J9_ORNAN, F7FZ96_ORNAN, MCOLN3, F6V105_ORNAN, STIM2, ORAI1, TRPM7, F7FWX8_ORNAN, F7GBS8_ORNAN, MAP7, STIM1, F7AB39_ORNAN, F6U8Z0_ORNAN, ITPR3, F7DSL2_ORNAN, TRPV1, TRPV3, TRPM8, ORAI3, TRPC7, TRPA1, FRMD6, F7GBC1_ORNAN, TRPC3, TRPC4, F7E019_ORNAN, TRPV2, F6ZJT5_ORNAN, STIM1-2, K7EAD3_ORNAN, K7EAR7_ORNAN, TRPM3, TRPM2, ORAI2
TRP channels: TRPC5, F6T7Z4_ORNAN, F6TGT3_ORNAN, MCOLN2, TRPC1, F7E5J9_ORNAN, F7FZ96_ORNAN, MCOLN3, F6V105_ORNAN, TRPM7, F7GBS8_ORNAN, MAP7, F7AB39_ORNAN, F6U8Z0_ORNAN, F7DSL2_ORNAN, TRPV1, TRPV3, TRPM8, TRPA1, TRPC3, TRPC4, F7E019_ORNAN, TRPV2, K7EAD3_ORNAN, K7EAR7_ORNAN, TRPM3, TRPM2
TRP channels: TRPC5, F6TGT3_ORNAN, MCOLN2, TRPC1, F7FZ96_ORNAN, MCOLN3, F6V105_ORNAN, TRPM7, F7GBS8_ORNAN, F7AB39_ORNAN, TRPV1, TRPV3, TRPM8, TRPA1, TRPC3, TRPC4, F7E019_ORNAN, TRPV2, K7EAD3_ORNAN, K7EAR7_ORNAN, TRPM3, TRPM2
TRP channels: TRPC5, MCOLN2, TRPC1, F7FZ96_ORNAN, MCOLN3, F6V105_ORNAN, TRPM7, TRPV1, TRPM8, TRPA1, TRPC3, TRPC4, F7E019_ORNAN, TRPV2, TRPM2
